A KEGG organism pathway
Organism: Corynebacterium auriscanis (Prokaryotes > Bacteria > Actinomycetota > Corynebacterium)
The steps and any description are KEGG's general ones. This genome's genes are matched to them by orthology.
Only part of this genome's gene assignments is listed here.

Reactions:
* L-Leucine <=> 4-Methyl-2-oxopentanoate. L-Leucine + 2-Oxoglutarate <=> 4-Methyl-2-oxopentanoate + L-Glutamate (R01090, EC 2.6.1.42). Catalysed by branched-chain amino acid aminotransferase: ilvE (CAURIC_03915).
* Enzyme N6-(dihydrolipoyl)lysine => Enzyme N6-(lipoyl)lysine. Enzyme N6-(dihydrolipoyl)lysine + NAD+ <=> Enzyme N6-(lipoyl)lysine + NADH + H+ (R07618, EC 1.8.1.4). Catalysed by dihydrolipoyl dehydrogenase: lpd (CAURIC_10380).
* 3-Methylbutanoyl-CoA => 3-Methylcrotonyl-CoA. 3-Methylbutanoyl-CoA + FAD <=> 3-Methylcrotonyl-CoA + FADH2 (R04095, EC 1.3.8.7). Catalysed by acyl-CoA dehydrogenase: mmgC2 (CAURIC_02010).
* 3-Methylcrotonyl-CoA => 3-Methylglutaconyl-CoA. ATP + 3-Methylcrotonyl-CoA + HCO3- <=> ADP + Orthophosphate + 3-Methylglutaconyl-CoA (R04138, EC 6.4.1.4). Catalysed by 3-methylcrotonyl-CoA carboxylase alpha subunit: accA1 (CAURIC_08655).
* Propanoyl-CoA => (S)-Methylmalonyl-CoA. ATP + Propanoyl-CoA + HCO3- <=> ADP + Orthophosphate + (S)-Methylmalonyl-CoA (R01859, EC 6.4.1.3). Catalysed by propionyl-CoA carboxylase beta subunit: accD2 (CAURIC_07120); acetyl-CoA/propionyl-CoA/long-chain acyl-CoA carboxylase, biotin carboxylase, biotin carboxyl carrier protein: accC1 (CAURIC_03845), accC2 (CAURIC_07125), accA2 (CAURIC_09090); propionyl-CoA/long-chain acyl-CoA carboxylase carboxyl transferase subunit: accD3 (CAURIC_09055).
* (S)-2-Methylbutanoyl-CoA => 2-Methylbut-2-enoyl-CoA. (S)-2-Methylbutanoyl-CoA + Acceptor <=> 2-Methylbut-2-enoyl-CoA + Reduced acceptor (R03172, EC 1.3.8.5, 1.3.8.7). Catalysed by acyl-CoA dehydrogenase: mmgC2; short-chain 2-methylacyl-CoA dehydrogenase: mmgC3 (CAURIC_08650).
* 2-Methylbut-2-enoyl-CoA => (2S,3S)-3-Hydroxy-2-methylbutanoyl-CoA. (2S,3S)-3-Hydroxy-2-methylbutanoyl-CoA <=> 2-Methylbut-2-enoyl-CoA + H2O (R04204, EC 4.2.1.17). Catalysed by enoyl-CoA hydratase: echA1 (CAURIC_02490); 3-hydroxyacyl-CoA dehydrogenase / enoyl-CoA hydratase / 3-hydroxybutyryl-CoA epimerase: fadJ (CAURIC_01190).
* (2S,3S)-3-Hydroxy-2-methylbutanoyl-CoA <=> 2-Methylacetoacetyl-CoA. (2S,3S)-3-Hydroxy-2-methylbutanoyl-CoA + NAD+ <=> 2-Methylacetoacetyl-CoA + NADH + H+ (R04203, EC 1.1.1.35). Catalysed by 3-hydroxyacyl-CoA dehydrogenase / enoyl-CoA hydratase / 3-hydroxybutyryl-CoA epimerase: fadJ.
* Acetyl-CoA <=> Acetoacetyl-CoA. 2 Acetyl-CoA <=> CoA + Acetoacetyl-CoA (R00238, EC 2.3.1.9). Catalysed by acetyl-CoA C-acetyltransferase: fadA (CAURIC_01195), fadI (CAURIC_04605).
* 2-Methylpropanoyl-CoA => 2-Methylprop-2-enoyl-CoA. 2-Methylpropanoyl-CoA + Acceptor <=> 2-Methylprop-2-enoyl-CoA + Reduced acceptor (R02661, EC 1.3.8.5, 1.3.8.7). Catalysed by acyl-CoA dehydrogenase: mmgC2; short-chain 2-methylacyl-CoA dehydrogenase: mmgC3.
* 2-Methylprop-2-enoyl-CoA => (S)-3-Hydroxyisobutyryl-CoA. 2-Methylprop-2-enoyl-CoA + H2O <=> (S)-3-Hydroxyisobutyryl-CoA (R04224, EC 4.2.1.17). Catalysed by enoyl-CoA hydratase: echA1; 3-hydroxyacyl-CoA dehydrogenase / enoyl-CoA hydratase / 3-hydroxybutyryl-CoA epimerase: fadJ.
* 3-Methylcrotonyl-CoA <=> 3-Hydroxyisovaleryl-CoA. 3-Hydroxyisovaleryl-CoA <=> 3-Methylcrotonyl-CoA + H2O (R04137, EC 4.2.1.17). Catalysed by enoyl-CoA hydratase: echA1; 3-hydroxyacyl-CoA dehydrogenase / enoyl-CoA hydratase / 3-hydroxybutyryl-CoA epimerase: fadJ.
* Acetoacetate <=> Acetoacetyl-CoA. Succinyl-CoA + Acetoacetate <=> Succinate + Acetoacetyl-CoA (R00410, EC 2.8.3.5). Catalysed by 3-oxoacid CoA-transferase subunit A: scoA (CAURIC_00280); 3-oxoacid CoA-transferase subunit B: scoB (CAURIC_00285).
* L-Valine <=> 3-Methyl-2-oxobutanoic acid. L-Valine + 2-Oxoglutarate <=> 3-Methyl-2-oxobutanoic acid + L-Glutamate (R01214, EC 2.6.1.42). Catalysed by branched-chain amino acid aminotransferase: ilvE.
* L-Isoleucine <=> (S)-3-Methyl-2-oxopentanoic acid. L-Isoleucine + 2-Oxoglutarate <=> (S)-3-Methyl-2-oxopentanoic acid + L-Glutamate (R02199, EC 2.6.1.42). Catalysed by branched-chain amino acid aminotransferase: ilvE.

This pathway is Valine, leucine and isoleucine degradation - Corynebacterium auriscanis.
KEGG pathway caus00280
Class: Metabolism > Amino acid metabolism
